L-cysteine biosynthesis in Eubacterium barkeri

Class: Amino-acid biosynthesis. Proteins placed by automatic annotation (unreviewed entries).

Sub-pathway: L-cysteine from L-serine
Step 2 of 2: cysteine synthase (EC 2.5.1.47). Genes: SAMN04488579_10122 (A0A1H3AF61), SAMN04488579_12636 (A0A1H3J134)
  O-acetyl-L-serine + hydrogen sulfide = L-cysteine + acetate [RHEA:14829]
